# Predicted complex ANKRD55-ARHGEF38-BAD-BRAF and others
Organism: Homo sapiens
Complex Portal accession: CPX-10978

Components:
1. FOXO6 (UniProt A0A1X9RU27)
2. LNP1 (Leukemia NUP98 fusion partner 1, UniProt A1A4G5)
3. FOXO3 (Forkhead box protein O3, UniProt O43524)
4. PFKFB2 (6-phosphofructo-2-kinase/fructose-2,6-bisphosphatase 2, UniProt O60825)
5. SRGAP2 (SLIT-ROBO Rho GTPase-activating protein 2, UniProt O75044)
6. PLEKHG5 (Pleckstrin homology domain-containing family G member 5, UniProt O94827)
7. SASH1 (SAM and SH3 domain-containing protein 1, UniProt O94885)
8. BRAF (Serine/threonine-protein kinase B-raf, UniProt P15056)
9. TFEB (Transcription factor EB, UniProt P19484)
10. PTPN3 (Tyrosine-protein phosphatase non-receptor type 3, UniProt P26045)
11. YWHAQ (14-3-3 protein theta, UniProt P27348)
12. MARK3 (MAP/microtubule affinity-regulating kinase 3, UniProt P27448)
13. CDC25B (M-phase inducer phosphatase 2, UniProt P30305)
14. YWHAB (14-3-3 protein beta/alpha, UniProt P31946)
15. SFN (14-3-3 protein sigma, UniProt P31947)
16. HDAC4 (Histone deacetylase 4, UniProt P56524)
17. YWHAG (14-3-3 protein gamma, UniProt P61981)
18. YWHAE (14-3-3 protein epsilon, UniProt P62258)
19. YWHAZ (14-3-3 protein zeta/delta, UniProt P63104)
20. FOXO4 (Forkhead box protein O4, UniProt P98177)
21. YWHAH (14-3-3 protein eta, UniProt Q04917)
22. DMTN (Dematin, UniProt Q08495)
23. SPIRE1 (Protein spire homolog 1, UniProt Q08AE8)
24. FOXO1 (Forkhead box protein O1, UniProt Q12778)
25. TIAM1 (Rho guanine nucleotide exchange factor TIAM1, UniProt Q13009)
26. MAP2K5 (Dual specificity mitogen-activated protein kinase kinase 5, UniProt Q13163)
27. FAM53B (Protein FAM53B, UniProt Q14153)
28. SMTNL2 (Smoothelin-like protein 2, UniProt Q2TAL5)
29. ANKRD55 (Ankyrin repeat domain-containing protein 55, UniProt Q3KP44)
30. SAMD4B (Protein Smaug homolog 2, UniProt Q5PRF9)
31. SYDE2 (Rho GTPase-activating protein SYDE2, UniProt Q5VT97)
32. KIAA0930 (Uncharacterized protein KIAA0930, UniProt Q6ICG6)
33. PLEKHA7 (Pleckstrin homology domain-containing family A member 7, UniProt Q6IQ23)
34. CRTC1 (CREB-regulated transcription coactivator 1, UniProt Q6UUV9)
35. DENND4A (C-myc promoter-binding protein, UniProt Q7Z401)
36. CLASP1 (CLIP-associating protein 1, UniProt Q7Z460)
37. SRGAP1 (SLIT-ROBO Rho GTPase-activating protein 1, UniProt Q7Z6B7)
38. PACS2 (Phosphofurin acidic cluster sorting protein 2, UniProt Q86VP3)
39. CDR2L (Cerebellar degeneration-related protein 2-like, UniProt Q86X02)
40. PTOV1 (Prostate tumor-overexpressed gene 1 protein, UniProt Q86YD1)
41. HOMEZ (Homeobox and leucine zipper protein Homez, UniProt Q8IX15)
42. SPIRE2 (Protein spire homolog 2, UniProt Q8WWL2)
43. BAD (Bcl2-associated agonist of cell death, UniProt Q92934)
44. SPATA13 (Spermatogenesis-associated protein 13, UniProt Q96N96)
45. MAP3K3 (Mitogen-activated protein kinase kinase kinase 3, UniProt Q99759)
46. ARHGEF38 (Rho guanine nucleotide exchange factor 38, UniProt Q9NXL2)
47. MARK1 (Serine/threonine-protein kinase MARK1, UniProt Q9P0L2)
48. PI4KB (Phosphatidylinositol 4-kinase beta, UniProt Q9UBF8)
49. SAMD4A (Protein Smaug homolog 1, UniProt Q9UPU9)
50. HDAC5 (Histone deacetylase 5, UniProt Q9UQL6)
51. MAP3K2 (Mitogen-activated protein kinase kinase kinase 2, UniProt Q9Y2U5)
52. IRS2 (Insulin receptor substrate 2, UniProt Q9Y4H2)
53. GPSM3 (G protein-signaling modulator 3, UniProt Q9Y4H4)
54. CERT1 (Ceramide transfer protein, UniProt Q9Y5P4)

hu.MAP: huMAP3_10808.1
Evidence: machine learning method evidence used in automatic assertion (ECO:0008004)